Organism: Eubacterium maltosivorans. Proteins placed by automatic annotation (unreviewed entries).

Sub-pathway: dUMP from dCTP
Step 1 of 1: dCTP deaminase (dUMP-forming) (EC 3.5.4.30). Genes: dcd (CPZ25_005360, A0A4P9C5M6)
  dCTP + 2 H2O = dUMP + NH4(+) + diphosphate [RHEA:19205]

Sub-pathway: dUMP from dCTP (dUTP route)
Step 2 of 2: dUTP diphosphatase (EC 3.6.1.23). Genes: dut (CPZ25_002890, A0A4P9C4V6)
  dUTP + H2O = dUMP + diphosphate + H(+) [RHEA:10248]

Pathway: dUMP biosynthesis (pyrimidine metabolism) in Eubacterium maltosivorans.
